Organism: Helicobacter ganmani. Proteins placed by automatic annotation (unreviewed entries).

Member: preQ1 synthase (EC 1.7.1.13). Genes: queF (CQA43_07190, A0A3D8IBP8)
  7-aminomethyl-7-carbaguanine + 2 NADP(+) = 7-cyano-7-carbaguanine + 2 NADPH + 3 H(+) [RHEA:13409]
Member: tRNA-guanosine(34) preQ1 transglycosylase (EC 2.4.2.29). Genes: tgt (CQA43_06450, A0A3D8IC64)
  7-aminomethyl-7-carbaguanine + guanosine(34) in tRNA = 7-aminomethyl-7-carbaguanosine(34) in tRNA + guanine [RHEA:24104]
Member: S-adenosylmethionine:tRNA ribosyltransferase-isomerase (EC 2.4.99.17). Genes: queA (CQA43_05265, A0A3D8ICZ6)
  7-aminomethyl-7-carbaguanosine(34) in tRNA + S-adenosyl-L-methionine = epoxyqueuosine(34) in tRNA + adenine + L-methionine + 2 H(+) [RHEA:32155]
Member: epoxyqueuosine reductase (EC 1.17.99.6). Genes: queH (CQA43_03990, A0A3D8IDN9)
  epoxyqueuosine(34) in tRNA + AH2 = queuosine(34) in tRNA + A + H2O [RHEA:32159]

Pathway: tRNA-queuosine biosynthesis (trna modification) in Helicobacter ganmani.
